Selenocysteinyl-tRNA(Sec) biosynthesis in Alkanindiges hydrocarboniclasticus

Class: Aminoacyl-tRNA biosynthesis. Proteins placed by automatic annotation (unreviewed entries).

Sub-pathway: L-seryl-tRNA(Sec) from L-serine and tRNA(Sec)
Step 1 of 1: serine--tRNA ligase (EC 6.1.1.11). Genes: serS (BKE30_15300, A0A1S8CPW1)
  tRNA(Ser) + L-serine + ATP = L-seryl-tRNA(Ser) + AMP + diphosphate + H(+) [RHEA:12292]
  tRNA(Sec) + L-serine + ATP = L-seryl-tRNA(Sec) + AMP + diphosphate + H(+) [RHEA:42580]
